# Sulfur relay system - Streptococcus uberis
KEGG pathway sub04122
Organism: Streptococcus uberis (Prokaryotes > Bacteria > Bacilli > Streptococcus)
Derived from the reference map by orthology, which does not show that the pathway is active here.
Class: Genetic Information Processing > Folding, sorting and degradation

Interactions and regulation (reference wiring, genes placed by orthology):
* Key: -> activation, -| inhibition, => induced expression, =| repressed expression, --- binding, -+- dissociation, ..> indirect effect, -/- lost interaction, ... state change.
* SUB0721 [iscS]/SUB0849 [iscS] -> thiI

Genes:
* SUB0721: putative cysteine desulfhydrase [K04487; EC 2.8.1.7]
* SUB0849: putative cysteine desulfurase [K04487; EC 2.8.1.7]
* SUB1847: putative tRNA (5-methylaminomethyl-2-thiouridylate)-methyltransferase [K00566; EC 2.8.1.13]
* thiI (SUB0722): putative thiamine biosynthesis protein [K03151; EC 2.8.1.4]
